Ethanolamine degradation in Sporomusa malonica

Class: Amine and polyamine degradation. Proteins placed by automatic annotation (unreviewed entries).

Member: ethanolamine ammonia-lyase (EC 4.3.1.7). Genes: eutB (SAMN04488500_101396, A0A1W1YIK1), eutC (SAMN04488500_101397, A0A1W1YIR6), eutB (SAMN04488500_1369, A0A1W2EZ56), eutC (SAMN04488500_1368, A0A1W2EZ70), eutC (SAMN04488500_1451, A0A1W2F4A7)
  ethanolamine = acetaldehyde + NH4(+) [RHEA:15313]
